Organism: Leptidea sinapis. Proteins placed by automatic annotation (unreviewed entries).

Other members. Genes: LSINAPIS_LOCUS10314 (A0A5E4QN60)

Pathway: (S)-allantoin degradation (nitrogen metabolism) in Leptidea sinapis.
